Organism: Ensifer oleiphilus. Proteins placed by automatic annotation (unreviewed entries).

Sub-pathway: xanthine from guanine
Step 1 of 1: guanine deaminase (EC 3.5.4.3). Genes: guaD (HT585_11720, A0A7Y6Q5M2), guaD (HT585_26575, A0A7Y6QB96)
  guanine + H2O + H(+) = xanthine + NH4(+) [RHEA:14665]

Pathway: guanine degradation (purine metabolism) in Ensifer oleiphilus.
